A KEGG organism pathway
Organism: Williamsia herbipolensis (Prokaryotes > Bacteria > Actinomycetota > Williamsia)
Derived from the reference map by orthology, which does not show that the pathway is active here.

Reaction sequence 1 (genes listed for only part of it)
1. GTP => 2,5-Diamino-6-(5-phospho-D-ribosylamino)pyrimidin-4(3H)-one. GTP + 4 H2O <=> Formate + 2,5-Diamino-6-(5-phospho-D-ribosylamino)pyrimidin-4(3H)-one + 2 Orthophosphate (R00425, EC 3.5.4.25). Catalysed by 3,4-dihydroxy 2-butanone 4-phosphate synthase / GTP cyclohydrolase II: OG579_01905.
2. 2,5-Diamino-6-(5-phospho-D-ribosylamino)pyrimidin-4(3H)-one => 5-Amino-6-(5'-phosphoribosylamino)uracil. 2,5-Diamino-6-(5-phospho-D-ribosylamino)pyrimidin-4(3H)-one + H2O <=> 5-Amino-6-(5'-phosphoribosylamino)uracil + Ammonia (R03459, EC 3.5.4.26). Catalysed by diaminohydroxyphosphoribosylaminopyrimidine deaminase / 5-amino-6-(5-phosphoribosylamino)uracil reductase: ribD (OG579_01895).
3. 5-Amino-6-(5'-phosphoribosylamino)uracil => 5-Amino-6-(5'-phospho-D-ribitylamino)uracil. 5-Amino-6-(5'-phospho-D-ribitylamino)uracil + NADP+ <=> 5-Amino-6-(5'-phosphoribosylamino)uracil + NADPH + H+ (R03458, EC 1.1.1.193). Catalysed by diaminohydroxyphosphoribosylaminopyrimidine deaminase / 5-amino-6-(5-phosphoribosylamino)uracil reductase: ribD.
4. 5-Amino-6-(5'-phospho-D-ribitylamino)uracil => 5-Amino-6-(1-D-ribitylamino)uracil. Reaction R07280. No gene is listed for this step.
5. New starting compound: D-Ribulose 5-phosphate => L-3,4-Dihydroxybutan-2-one 4-phosphate. D-Ribulose 5-phosphate <=> L-3,4-Dihydroxybutan-2-one 4-phosphate + Formate (R07281, EC 4.1.99.12). Catalysed by 3,4-dihydroxy 2-butanone 4-phosphate synthase / GTP cyclohydrolase II: OG579_01905.
6. 5-Amino-6-(1-D-ribitylamino)uracil + L-3,4-Dihydroxybutan-2-one 4-phosphate => 6,7-Dimethyl-8-(D-ribityl)lumazine. 5-Amino-6-(1-D-ribitylamino)uracil + L-3,4-Dihydroxybutan-2-one 4-phosphate <=> 6,7-Dimethyl-8-(D-ribityl)lumazine + 2 H2O + Orthophosphate (R04457, EC 2.5.1.78). Catalysed by 6,7-dimethyl-8-ribityllumazine synthase: ribH (OG579_01910).
7. 6,7-Dimethyl-8-(D-ribityl)lumazine => Riboflavin. 2 6,7-Dimethyl-8-(D-ribityl)lumazine <=> Riboflavin + 5-Amino-6-(1-D-ribitylamino)uracil (R00066, EC 2.5.1.9). Catalysed by riboflavin synthase: OG579_01900.
8. Riboflavin => FMN. ATP + Riboflavin <=> ADP + FMN (R00549, EC 2.7.1.26). Catalysed by riboflavin kinase / FMN adenylyltransferase: OG579_00950.
9. FMN => FAD. ATP + FMN <=> Diphosphate + FAD (R00161, EC 2.7.7.2). Catalysed by riboflavin kinase / FMN adenylyltransferase: OG579_00950.

Further reactions
* Reduced FMN => Dimethylbenzimidazole. Reduced FMN + Oxygen <=> Dimethylbenzimidazole + D-Erythrose 4-phosphate + H2O (R09083, EC 1.13.11.79). Catalysed by 5,6-dimethylbenzimidazole synthase: bluB (OG579_09575).

Name of this pathway: Riboflavin metabolism - Williamsia herbipolensis
KEGG pathway whr00740
Class: Metabolism > Metabolism of cofactors and vitamins
